MapMan bin: Protein modification > targeting peptide maturation > plastid > carboxy-terminal processing peptidase (CtpA)
Species: Arabidopsis thaliana
Database: MapMan bin assignment (PLAZA 5.0)
Identifier: 18.11.3.3
Parent bin: Protein modification > targeting peptide maturation > plastid

Genes assigned to this bin (3):
- AT3G57680 (Peptidase S41 family protein)
- AT5G46390 (Peptidase S41 family protein)
- AT4G17740 (Peptidase S41 family protein)
